Organism: Utricularia gibba
Source: MapMan bin assignment (PLAZA 5.0)

Genes assigned to this bin (1):
- unitig_0.g2431

MapMan bin: Cellular respiration > oxidative phosphorylation > NADH dehydrogenase complex > non-core modules > alpha subcomplex > component NDUFA12
Identifier: 2.4.1.4.1.9
Parent bin: Cellular respiration > oxidative phosphorylation > NADH dehydrogenase complex > non-core modules > alpha subcomplex
